D-alanine biosynthesis in Hymenobacter setariae

Class: Amino-acid biosynthesis. Proteins placed by automatic annotation (unreviewed entries).

Sub-pathway: D-alanine from L-alanine
Step 1 of 1: alanine racemase (EC 5.1.1.1). Genes: FNT36_13880 (A0A558BVL5)
  L-alanine = D-alanine [RHEA:20249]
